DTTP biosynthesis in Flavobacterium beibuense

Class: Pyrimidine metabolism. Proteins placed by automatic annotation (unreviewed entries).

Member: thymidylate synthase (EC 2.1.1.45). Genes: thyA (NU09_1746, A0A444WC63)
  dUMP + (6R)-5,10-methylene-5,6,7,8-tetrahydrofolate = 7,8-dihydrofolate + dTMP [RHEA:12104]
